293424.15 (emmamglass/bacterialvaginosis_interactions): Vitamin B6 metabolism
Organism: uncultured Gardnerella sp.
3 reactions and 2 genes.
The model file names no subsystems; reactions are grouped by the subsystem or pathway that their identifiers have in BiGG, VMH, KEGG or MetaCyc, so a group may be only a fragment of its pathway.
Gene identifiers with a prefix, such as gva:HMPREF0424_1019, appear to be sequence matches in KEGG and can belong to other species.

- 4-(Phosphonooxy)-threonine + H2O → 4-Hydroxy-L-threonine + Phosphate in the cytosol. O-Phospho-4-hydroxy-L-threonine phospho-lyase (adding water) (EC 4.2.3.1), encoded by gva:HMPREF0424_1019.
- Pyridoxol + NADP ⇌ Pyridoxal + NADPH + H+ in the cytosol. PYRIDOXINE-4-DEHYDROGENASE-RXN (EC 1.1.1.65), encoded by gva:HMPREF0424_0214.
- ATP + Pyridoxal ⇌ Pyridoxal phosphate + ADP + H+ in the cytosol. ATP:pyridoxal 5'-phosphotransferase (EC 2.7.1.35), no gene assigned.